EMBL GEMs Coraliomargarita akajimensis DSM 45221: Glycerophospholipid metabolism
Organism: Coraliomargarita akajimensis DSM 45221
145 reactions and 16 genes.
The model file names no subsystems; reactions are grouped by the subsystem or pathway that their identifiers have in BiGG, VMH, KEGG or MetaCyc, so a group may be only a fragment of its pathway.

- Dodecanoyl-ACP (n-C12:0ACP) + H+ + Phosphate => Acyl carrier protein + Dodecanoly-phosphate (n-C12:0) in the cytosol. Acyl-(acyl carrier protein):phosphate acyltransferase (C12:0), encoded by WP_013044679.1.
- Dodecanoly-phosphate (n-C12:0) + Glycerol 3-phosphate => 1-dodecanoyl-sn-glycerol 3-phosphate + H+ + Phosphate in the cytosol. Acyl-phosphate:glycerol-3-phosphate acyltransferase (C12:0), encoded by WP_013044338.1.
- 1-dodecanoyl-sn-glycerol 3-phosphate + Dodecanoyl-ACP (n-C12:0ACP) => Acyl carrier protein + 1,2-didodecanoyl-sn-glycerol 3-phosphate in the cytosol. 1-tetradecanoyl-sn-glycerol 3-phosphate O-acyltransferase (n-C12:0) (EC 2.3.1.51), no gene assigned.
- CTP + H+ + 1,2-didodecanoyl-sn-glycerol 3-phosphate => CDP-1,2-didodecanoylglycerol + Diphosphate in the cytosol. CDP-diacylglycerol synthetase (n-C12:0) (EC 2.7.7.41), encoded by WP_013043534.1.
- CDP-1,2-didodecanoylglycerol + Glycerol 3-phosphate => CMP + H+ + Phosphatidylglycerophosphate (didodecanoyl, n-C12:0) in the cytosol. Phosphatidylglycerol synthase (n-C12:0) (EC 2.7.8.5), encoded by WP_013042933.1.
- H2O + Phosphatidylglycerophosphate (didodecanoyl, n-C12:0) => Phosphatidylglycerol (didodecanoyl, n-C12:0) + Phosphate in the cytosol. Phosphatidylglycerol phosphate phosphatase (n-C14:0) (EC 3.1.3.27), encoded by WP_013042932.1.
- CDP-1,2-didodecanoylglycerol + L-Serine => CMP + H+ + Phosphatidylserine (didodecanoyl, n-C12:0) in the cytosol. Phosphatidylserine syntase (n-C12:0) (EC 2.7.8.8), encoded by WP_013043823.1.
- H+ + Phosphatidylserine (didodecanoyl, n-C12:0) => CO2 + Phosphatidylethanolamine (didodecanoyl, n-C12:0) in the cytosol. Phosphatidylserine decarboxylase (n-C12:0) (EC 4.1.1.65), encoded by WP_013042024.1.
- Dodecanoly-phosphate (n-C12:0) + H2O => Dodecanoate (n-C12:0) + 2 H+ + Phosphate in the cytosol. Acylphosphatase (C12:0), encoded by WP_013044383.1.
- 2-Acyl-sn-glycero-3-phosphoethanolamine (n-C12:0) + ATP + Dodecanoate (n-C12:0) => AMP + Phosphatidylethanolamine (didodecanoyl, n-C12:0) + Diphosphate in the cytosol. 2-acyl-glycerophospho-ethanolamine acyltransferase (n-C12:0), encoded by WP_013044770.1.
- 2-Acyl-sn-glycero-3-phosphoglycerol (n-C12:0) + ATP + Dodecanoate (n-C12:0) => AMP + Phosphatidylglycerol (didodecanoyl, n-C12:0) + Diphosphate in the cytosol. 2-acyl-glycerophospho-glycerol acyltransferase (n-C12:0), encoded by WP_013044770.1.
- H+ + Myristoyl-ACP (n-C14:0ACP) + Phosphate => Acyl carrier protein + Tetradecanoyl-phosphate (n-C14:0) in the cytosol. Acyl-(acyl carrier protein):phosphate acyltransferase (C14:0), encoded by WP_013044679.1.
- Glycerol 3-phosphate + Tetradecanoyl-phosphate (n-C14:0) => 1-tetradecanoyl-sn-glycerol 3-phosphate + H+ + Phosphate in the cytosol. Acyl-phosphate:glycerol-3-phosphate acyltransferase (C14:0), encoded by WP_013044338.1.
- 1-tetradecanoyl-sn-glycerol 3-phosphate + Myristoyl-ACP (n-C14:0ACP) => Acyl carrier protein + 1,2-ditetradecanoyl-sn-glycerol 3-phosphate in the cytosol. 1-tetradecanoyl-sn-glycerol 3-phosphate O-acyltransferase (n-C14:0) (EC 2.3.1.51), no gene assigned.
- CTP + H+ + 1,2-ditetradecanoyl-sn-glycerol 3-phosphate => CDP-1,2-ditetradecanoylglycerol + Diphosphate in the cytosol. CDP-diacylglycerol synthetase (n-C14:0) (EC 2.7.7.41), encoded by WP_013043534.1.
- CDP-1,2-ditetradecanoylglycerol + Glycerol 3-phosphate => CMP + H+ + Phosphatidylglycerophosphate (ditetradecanoyl, n-C14:0) in the cytosol. Phosphatidylglycerol synthase (n-C14:0), encoded by WP_013042933.1.
- H2O + Phosphatidylglycerophosphate (ditetradecanoyl, n-C14:0) => Phosphatidylglycerol (ditetradecanoyl, n-C14:0) + Phosphate in the cytosol. Phosphatidylglycerol phosphate phosphatase (n-C14:0), encoded by WP_013042932.1.
- CDP-1,2-ditetradecanoylglycerol + L-Serine => CMP + H+ + Phosphatidylserine (ditetradecanoyl, n-C14:0) in the cytosol. Phosphatidylserine syntase (n-C14:0), encoded by WP_013043823.1.
- H+ + Phosphatidylserine (ditetradecanoyl, n-C14:0) => CO2 + Phosphatidylethanolamine (ditetradecanoyl, n-C14:0) in the cytosol. Phosphatidylserine decarboxylase (n-C14:0), encoded by WP_013042024.1.
- H2O + Tetradecanoyl-phosphate (n-C14:0) => 2 H+ + Phosphate + Tetradecanoate (n-C14:0) in the cytosol. Acylphosphatase (C14:0), encoded by WP_013044383.1.
- 2-Acyl-sn-glycero-3-phosphoethanolamine (n-C14:0) + ATP + Tetradecanoate (n-C14:0) => AMP + Phosphatidylethanolamine (ditetradecanoyl, n-C14:0) + Diphosphate in the cytosol. 2-acyl-glycerophospho-ethanolamine acyltransferase (n-C14:0), encoded by WP_013044770.1.
- 2-Acyl-sn-glycero-3-phosphoglycerol (n-C14:0) + ATP + Tetradecanoate (n-C14:0) => AMP + Phosphatidylglycerol (ditetradecanoyl, n-C14:0) + Diphosphate in the cytosol. 2-acyl-glycerophospho-glycerol acyltransferase (n-C14:0), encoded by WP_013044770.1.
- H+ + Phosphate + Cis-tetradec-7-enoyl-[acyl-carrier protein] (n-C14:1) => Acyl carrier protein + Tetradecanoyl-phosphate (n-C14:1) in the cytosol. Acyl-(acyl carrier protein):phosphate acyltransferase (C14:1), encoded by WP_013044679.1.
- Glycerol 3-phosphate + Tetradecanoyl-phosphate (n-C14:1) => 1-tetradec-7-enoyl-sn-glycerol 3-phosphate + H+ + Phosphate in the cytosol. Acyl-phosphate:glycerol-3-phosphate acyltransferase (C14:1), encoded by WP_013044338.1.
- 1-tetradec-7-enoyl-sn-glycerol 3-phosphate + Cis-tetradec-7-enoyl-[acyl-carrier protein] (n-C14:1) => Acyl carrier protein + 1,2-ditetradec-7-enoyl-sn-glycerol 3-phosphate in the cytosol. 1-tetradec-7-enoyl-sn-glycerol 3-phosphate O-acyltransferase (n-C14:1) (EC 2.3.1.51), no gene assigned.
- CTP + H+ + 1,2-ditetradec-7-enoyl-sn-glycerol 3-phosphate => CDP-1,2-ditetradec-7-enoylglycerol + Diphosphate in the cytosol. CDP-diacylglycerol synthetase (n-C14:1) (EC 2.7.7.41), no gene assigned.
- CDP-1,2-ditetradec-7-enoylglycerol + Glycerol 3-phosphate => CMP + H+ + Phosphatidylglycerophosphate (ditetradec-7-enoyl, n-C14:1) in the cytosol. Phosphatidylglycerol synthase (n-C14:1), encoded by WP_013042933.1.
- H2O + Phosphatidylglycerophosphate (ditetradec-7-enoyl, n-C14:1) => Phosphatidylglycerol (ditetradec-7-enoyl, n-C14:1) + Phosphate in the cytosol. Phosphatidylglycerol phosphate phosphatase (n-C14:1), encoded by WP_013042932.1.
- H2O + Tetradecanoyl-phosphate (n-C14:1) => 2 H+ + Phosphate + Tetradecenoate (n-C14:1) in the cytosol. Acylphosphatase (C14:1), encoded by WP_013044383.1.
- 2-Acyl-sn-glycero-3-phosphoethanolamine (n-C14:1) + ATP + Tetradecenoate (n-C14:1) => AMP + Phosphatidylethanolamine (ditetradec-7-enoyl, n-C14:1) + Diphosphate in the cytosol. 2-acyl-glycerophospho-ethanolamine acyltransferase (n-C14:1), encoded by WP_013044770.1.
- 2-Acyl-sn-glycero-3-phosphoglycerol (n-C14:1) + ATP + Tetradecenoate (n-C14:1) => AMP + Phosphatidylglycerol (ditetradec-7-enoyl, n-C14:1) + Diphosphate in the cytosol. 2-acyl-glycerophospho-glycerol acyltransferase (n-C14:1), encoded by WP_013044770.1.
- H+ + Palmitoyl-ACP (n-C16:0ACP) + Phosphate => Acyl carrier protein + Hexadecanoyl-phosphate (n-C16:0) in the cytosol. Acyl-(acyl carrier protein):phosphate acyltransferase (C16:0), encoded by WP_013044679.1.
- Glycerol 3-phosphate + Hexadecanoyl-phosphate (n-C16:0) => 1-hexadecanoyl-sn-glycerol 3-phosphate + H+ + Phosphate in the cytosol. Acyl-phosphate:glycerol-3-phosphate acyltransferase (C16:0), encoded by WP_013044338.1.
- 1-hexadecanoyl-sn-glycerol 3-phosphate + Palmitoyl-ACP (n-C16:0ACP) => Acyl carrier protein + 1,2-dihexadecanoyl-sn-glycerol 3-phosphate in the cytosol. 1-hexadecanoyl-sn-glycerol 3-phosphate O-acyltransferase (n-C16:0) (EC 2.3.1.51), encoded by WP_013044023.1.
- CTP + H+ + 1,2-dihexadecanoyl-sn-glycerol 3-phosphate => CDP-1,2-dihexadecanoylglycerol + Diphosphate in the cytosol. CDP-diacylglycerol synthetase (n-C16:0) (EC 2.7.7.41), encoded by WP_013043534.1 or WP_013044730.1.
- CDP-1,2-dihexadecanoylglycerol + Myo-Inositol => CMP + H+ + Phosphatidyl 1D myo inositol in the cytosol. CDPPT160, no gene assigned.
- CDP-1,2-dihexadecanoylglycerol + Glycerol 3-phosphate => CMP + H+ + Phosphatidylglycerophosphate (dihexadecanoyl, n-C16:0) in the cytosol. Phosphatidylglycerol synthase (n-C16:0) (EC 2.7.8.5), encoded by WP_013042933.1.
- H2O + Phosphatidylglycerophosphate (dihexadecanoyl, n-C16:0) => Phosphatidylglycerol (dihexadecanoyl, n-C16:0) + Phosphate in the cytosol. Phosphatidylglycerol phosphate phosphatase (n-C16:0) (EC 3.1.3.27), encoded by WP_013042932.1.
- CDP-1,2-dihexadecanoylglycerol + L-Serine => CMP + H+ + Phosphatidylserine (dihexadecanoyl, n-C16:0) in the cytosol. Phosphatidylserine syntase (n-C16:0) (EC 2.7.8.8), encoded by WP_013043823.1.
- H+ + Phosphatidylserine (dihexadecanoyl, n-C16:0) => CO2 + Phosphatidylethanolamine (dihexadecanoyl, n-C16:0) in the cytosol. Phosphatidylserine decarboxylase (n-C16:0) (EC 4.1.1.65), encoded by WP_013042024.1.
- H2O + Hexadecanoyl-phosphate (n-C16:0) => 2 H+ + Hexadecanoate (n-C16:0) + Phosphate in the cytosol. Acylphosphatase (C16:0), encoded by WP_013044383.1.
- 2-Acyl-sn-glycero-3-phosphoethanolamine (n-C16:0) + ATP + Hexadecanoate (n-C16:0) => AMP + Phosphatidylethanolamine (dihexadecanoyl, n-C16:0) + Diphosphate in the cytosol. 2-acyl-glycerophospho-ethanolamine acyltransferase (n-C16:0) (EC 2.3.1.40), encoded by WP_013044770.1.
- 2-Acyl-sn-glycero-3-phosphoglycerol (n-C16:0) + ATP + Hexadecanoate (n-C16:0) => AMP + Phosphatidylglycerol (dihexadecanoyl, n-C16:0) + Diphosphate in the cytosol. 2-acyl-glycerophospho-glycerol acyltransferase (n-C16:0), encoded by WP_013044770.1.
- H+ + Cis-hexadec-9-enoyl-[acyl-carrier protein] (n-C16:1) + Phosphate => Acyl carrier protein + Hexadecanoyl-phosphate (n-C16:1) in the cytosol. Acyl-(acyl carrier protein):phosphate acyltransferase (C16:1), encoded by WP_013044679.1.
- Glycerol 3-phosphate + Hexadecanoyl-phosphate (n-C16:1) => 1-hexadec-9-enoyl-sn-glycerol 3-phosphate + H+ + Phosphate in the cytosol. Acyl-phosphate:glycerol-3-phosphate acyltransferase (C16:1), encoded by WP_013044338.1.
- 1-hexadec-9-enoyl-sn-glycerol 3-phosphate + Cis-hexadec-9-enoyl-[acyl-carrier protein] (n-C16:1) => Acyl carrier protein + 1,2-dihexadec-9-enoyl-sn-glycerol 3-phosphate in the cytosol. 1-hexadec-7-enoyl-sn-glycerol 3-phosphate O-acyltransferase (n-C16:1) (EC 2.3.1.51), encoded by WP_013044023.1.
- CTP + H+ + 1,2-dihexadec-9-enoyl-sn-glycerol 3-phosphate => CDP-1,2-dihexadec-9-enoylglycerol + Diphosphate in the cytosol. CDP-diacylglycerol synthetase (n-C16:1) (EC 2.7.7.41), encoded by WP_013043534.1 or WP_013044730.1.
- CDP-1,2-dihexadec-9-enoylglycerol + Glycerol 3-phosphate => CMP + H+ + Phosphatidylglycerophosphate (dihexadec-9-enoyl, n-C16:1) in the cytosol. Phosphatidylglycerol synthase (n-C16:1) (EC 2.7.8.5), encoded by WP_013042933.1.
- H2O + Phosphatidylglycerophosphate (dihexadec-9-enoyl, n-C16:1) => Phosphatidylglycerol (dihexadec-9-enoyl, n-C16:1) + Phosphate in the cytosol. Phosphatidylglycerol phosphate phosphatase (n-C16:1) (EC 3.1.3.27), encoded by WP_013042932.1.
- CDP-1,2-dihexadec-9-enoylglycerol + L-Serine => CMP + H+ + Phosphatidylserine (dihexadec-9-enoyl, n-C16:1) in the cytosol. Phosphatidylserine syntase (n-C16:1) (EC 2.7.8.8), encoded by WP_013043823.1.
- H+ + Phosphatidylserine (dihexadec-9-enoyl, n-C16:1) => CO2 + Phosphatidylethanolamine (dihexadec-9enoyl, n-C16:1) in the cytosol. Phosphatidylserine decarboxylase (n-C16:1) (EC 4.1.1.65), encoded by WP_013042024.1.
- H2O + Hexadecanoyl-phosphate (n-C16:1) => 2 H+ + Hexadecenoate (n-C16:1) + Phosphate in the cytosol. Acylphosphatase (C16:1), encoded by WP_013044383.1.
- 2-Acyl-sn-glycero-3-phosphoethanolamine (n-C16:1) + ATP + Hexadecenoate (n-C16:1) => AMP + Phosphatidylethanolamine (dihexadec-9enoyl, n-C16:1) + Diphosphate in the cytosol. 2-acyl-glycerophospho-ethanolamine acyltransferase (n-C16:1), encoded by WP_013044770.1.
- 2-Acyl-sn-glycero-3-phosphoglycerol (n-C16:1) + ATP + Hexadecenoate (n-C16:1) => AMP + Phosphatidylglycerol (dihexadec-9-enoyl, n-C16:1) + Diphosphate in the cytosol. 2-acyl-glycerophospho-glycerol acyltransferase (n-C16:1), encoded by WP_013044770.1.
- H+ + Octadecanoyl-ACP (n-C18:0ACP) + Phosphate => Acyl carrier protein + Octadecanoyl-phosphate (n-C18:0) in the cytosol. Acyl-(acyl carrier protein):phosphate acyltransferase (C18:0), encoded by WP_013044679.1.
- Glycerol 3-phosphate + Octadecanoyl-phosphate (n-C18:0) => 1-octadecanoyl-sn-glycerol 3-phosphate + H+ + Phosphate in the cytosol. Acyl-phosphate:glycerol-3-phosphate acyltransferase (C18:0), encoded by WP_013044338.1.
- 1-octadecanoyl-sn-glycerol 3-phosphate + Octadecanoyl-ACP (n-C18:0ACP) => Acyl carrier protein + 1,2-dioctadecanoyl-sn-glycerol 3-phosphate in the cytosol. 1-octadecanoyl-sn-glycerol 3-phosphate O-acyltransferase (n-C18:0) (EC 2.3.1.51), encoded by WP_013044023.1.
- CTP + H+ + 1,2-dioctadecanoyl-sn-glycerol 3-phosphate => CDP-1,2-dioctadecanoylglycerol + Diphosphate in the cytosol. CDP-diacylglycerol synthetase (n-C18:0) (EC 2.7.7.41), encoded by WP_013043534.1 or WP_013044730.1.
- CDP-1,2-dioctadecanoylglycerol + Glycerol 3-phosphate => CMP + H+ + Phosphatidylglycerophosphate (dioctadecanoyl, n-C18:0) in the cytosol. Phosphatidylglycerol synthase (n-C18:0) (EC 2.7.8.5), encoded by WP_013042933.1.
- H2O + Phosphatidylglycerophosphate (dioctadecanoyl, n-C18:0) => Phosphatidylglycerol (dioctadecanoyl, n-C18:0) + Phosphate in the cytosol. Phosphatidylglycerol phosphate phosphatase (n-C18:0) (EC 3.1.3.27), encoded by WP_013042932.1.
- CDP-1,2-dioctadecanoylglycerol + L-Serine => CMP + H+ + Phosphatidylserine (dioctadecanoyl, n-C18:0) in the cytosol. Phosphatidylserine syntase (n-C18:0) (EC 2.7.8.8), encoded by WP_013043823.1.
- H+ + Phosphatidylserine (dioctadecanoyl, n-C18:0) => CO2 + Phosphatidylethanolamine (dioctadecanoyl, n-C18:0) in the cytosol. Phosphatidylserine decarboxylase (n-C18:0) (EC 4.1.1.65), encoded by WP_013042024.1.
- H2O + Octadecanoyl-phosphate (n-C18:0) => 2 H+ + Octadecanoate (n-C18:0) + Phosphate in the cytosol. Acylphosphatase (C18:0), encoded by WP_013044383.1.
- 2-Acyl-sn-glycero-3-phosphoethanolamine (n-C18:0) + ATP + Octadecanoate (n-C18:0) => AMP + Phosphatidylethanolamine (dioctadecanoyl, n-C18:0) + Diphosphate in the cytosol. 2-acyl-glycerophospho-ethanolamine acyltransferase (n-C18:0) (EC 2.3.1.40), encoded by WP_013044770.1.
- 2-Acyl-sn-glycero-3-phosphoglycerol (n-C18:0) + ATP + Octadecanoate (n-C18:0) => AMP + Phosphatidylglycerol (dioctadecanoyl, n-C18:0) + Diphosphate in the cytosol. 2-acyl-glycerophospho-glycerol acyltransferase (n-C18:0), encoded by WP_013044770.1.
- H+ + Cis-octadec-11-enoyl-[acyl-carrier protein] (n-C18:1) + Phosphate => Acyl carrier protein + Octadecanoyl-phosphate (n-C18:1) in the cytosol. Acyl-(acyl carrier protein):phosphate acyltransferase (C18:1), encoded by WP_013044679.1.
- Glycerol 3-phosphate + Octadecanoyl-phosphate (n-C18:1) => 1-octadec-11-enoyl-sn-glycerol 3-phosphate + H+ + Phosphate in the cytosol. Acyl-phosphate:glycerol-3-phosphate acyltransferase (C18:1), encoded by WP_013044338.1.
- 1-octadec-11-enoyl-sn-glycerol 3-phosphate + Cis-octadec-11-enoyl-[acyl-carrier protein] (n-C18:1) => Acyl carrier protein + 1,2-dioctadec-11-enoyl-sn-glycerol 3-phosphate in the cytosol. 1-octadec-7-enoyl-sn-glycerol 3-phosphate O-acyltransferase (n-C18:1) (EC 2.3.1.51), encoded by WP_013044023.1.
- CTP + H+ + 1,2-dioctadec-11-enoyl-sn-glycerol 3-phosphate => CDP-1,2-dioctadec-11-enoylglycerol + Diphosphate in the cytosol. CDP-diacylglycerol synthetase (n-C18:1) (EC 2.7.7.41), encoded by WP_013043534.1 or WP_013044730.1.
- CDP-1,2-dioctadec-11-enoylglycerol + Glycerol 3-phosphate => CMP + H+ + Phosphatidylglycerophosphate (dioctadec-11-enoyl, n-C18:1) in the cytosol. Phosphatidylglycerol synthase (n-C18:1) (EC 2.7.8.5), encoded by WP_013042933.1.
- H2O + Phosphatidylglycerophosphate (dioctadec-11-enoyl, n-C18:1) => Phosphatidylglycerol (dioctadec-11-enoyl, n-C18:1) + Phosphate in the cytosol. Phosphatidylglycerol phosphate phosphatase (n-C18:1) (EC 3.1.3.27), encoded by WP_013042932.1.
- CDP-1,2-dioctadec-11-enoylglycerol + L-Serine => CMP + H+ + Phosphatidylserine (dioctadec-11-enoyl, n-C18:1) in the cytosol. Phosphatidylserine syntase (n-C18:1) (EC 2.7.8.8), encoded by WP_013043823.1.
- H+ + Phosphatidylserine (dioctadec-11-enoyl, n-C18:1) => CO2 + Phosphatidylethanolamine (dioctadec-11-enoyl, n-C18:1) in the cytosol. Phosphatidylserine decarboxylase (n-C18:1) (EC 4.1.1.65), encoded by WP_013042024.1.
- H2O + 1,2-dioctadec-11-enoyl-sn-glycerol 3-phosphate => 1,2-Diacyl-sn-glycerol (dioctadec-11-enoyl, n-C18:1) + Phosphate in the cytosol. Phosphatidate phosphatase (n-C18:1), no gene assigned.
- 1,2-Diacyl-sn-glycerol (dioctadec-11-enoyl, n-C18:1) + ATP => ADP + H+ + 1,2-dioctadec-11-enoyl-sn-glycerol 3-phosphate in the cytosol. Diacylglycerol kinase (n-C18:1), encoded by WP_013044724.1.
- H2O + Octadecanoyl-phosphate (n-C18:1) => 2 H+ + Octadecenoate (n-C18:1) + Phosphate in the cytosol. Acylphosphatase (C18:1), encoded by WP_013044383.1.
- 2-Acyl-sn-glycero-3-phosphoethanolamine (n-C18:1) + ATP + Octadecenoate (n-C18:1) => AMP + Phosphatidylethanolamine (dioctadec-11-enoyl, n-C18:1) + Diphosphate in the cytosol. 2-acyl-glycerophospho-ethanolamine acyltransferase (n-C18:1), encoded by WP_013044770.1.
- 2-Acyl-sn-glycero-3-phosphoglycerol (n-C18:1) + ATP + Octadecenoate (n-C18:1) => AMP + Phosphatidylglycerol (dioctadec-11-enoyl, n-C18:1) + Diphosphate in the cytosol. 2-acyl-glycerophospho-glycerol acyltransferase (n-C18:1), encoded by WP_013044770.1.
- 1,2-Diacyl-sn-glycerol (didodecanoyl, n-C12:0) + ATP => ADP + H+ + 1,2-didodecanoyl-sn-glycerol 3-phosphate in the cytosol. Diacylglycerol kinase (n-C12:0), encoded by WP_013044724.1.
- 1,2-Diacyl-sn-glycerol (ditetradecanoyl, n-C14:0) + ATP => ADP + H+ + 1,2-ditetradecanoyl-sn-glycerol 3-phosphate in the cytosol. Diacylglycerol kinase (n-C14:0), encoded by WP_013044724.1.
- 1,2-Diacyl-sn-glycerol (dihexadecanoyl, n-C16:0) + ATP => ADP + H+ + 1,2-dihexadecanoyl-sn-glycerol 3-phosphate in the cytosol. Diacylglycerol kinase (n-C16:0) (EC 2.7.1.107), encoded by WP_013044724.1.
- 1,2-Diacyl-sn-glycerol (dihexadec-9-enoyl, n-C16:1) + ATP => ADP + H+ + 1,2-dihexadec-9-enoyl-sn-glycerol 3-phosphate in the cytosol. Diacylglycerol kinase (n-C16:1), encoded by WP_013044724.1.
- Glycerol 3-phosphate + Nicotinamide adenine dinucleotide <=> Dihydroxyacetone phosphate + H+ + Nicotinamide adenine dinucleotide - reduced in the cytosol. Glycerol-3-phosphate dehydrogenase (NAD) (EC 1.1.1.94), encoded by WP_013043984.1.
- H2O + Phosphatidylglycerophosphate (didodecanoyl, n-C12:0) => Phosphatidylglycerol (didodecanoyl, n-C12:0) + Phosphate in the periplasm. Phosphatidylglycerol phosphate phosphatase (periplasm, n-C14:0) (EC 3.1.3.27), encoded by WP_013042932.1.
- 2 Phosphatidylglycerol (didodecanoyl, n-C12:0) <=> Cardiolipin (tetradodecanoyl, n-C12:0) + Glycerol in the periplasm. Cardiolipin synthase (periplasmic, n-C12:0), encoded by WP_013043398.1 or WP_013044372.1.
- Cardiolipin (tetradodecanoyl, n-C12:0) + H2O => H+ + 1,2-didodecanoyl-sn-glycerol 3-phosphate + Phosphatidylglycerol (didodecanoyl, n-C12:0) in the periplasm. Cardiolipin hydrolase (periplasm, n-C12:0), no gene assigned.
- H2O + 1,2-didodecanoyl-sn-glycerol 3-phosphate => 1,2-Diacyl-sn-glycerol (didodecanoyl, n-C12:0) + Phosphate in the periplasm. Phosphatidate phosphatase (periplasmic, n-C12:0), no gene assigned.
- H2O + 1,2-didodecanoyl-sn-glycerol 3-phosphate => 1-dodecanoyl-sn-glycerol 3-phosphate + Dodecanoate (n-C12:0) + H+ in the periplasm. Phospholipase A2 (phosphatidate, n-C12:0) (periplasm) (EC 3.1.1.4), no gene assigned.
- 1-dodecanoyl-sn-glycerol 3-phosphate + H2O => Dodecanoate (n-C12:0) + Glycerol 3-phosphate + H+ in the periplasm. Lysophospholipase L1 (2-acylglycerophosphotidate, n-C12:0) (periplasm) (EC 3.1.1.5), encoded by WP_013041887.1.
- H2O + Phosphatidylglycerol (didodecanoyl, n-C12:0) => 2-Acyl-sn-glycero-3-phosphoglycerol (n-C12:0) + Dodecanoate (n-C12:0) + H+ in the periplasm. Phospholipase A1 (phosphatidylglycerol, n-C12:0) (periplasm), no gene assigned.
- 2 Phosphatidylglycerol (ditetradecanoyl, n-C14:0) <=> Cardiolipin (tetratetradecanoyl, n-C14:0) + Glycerol in the periplasm. Cardiolipin synthase (periplasmic, n-C14:0), encoded by WP_013043398.1 or WP_013044372.1.
- Cardiolipin (tetratetradecanoyl, n-C14:0) + H2O => H+ + 1,2-ditetradecanoyl-sn-glycerol 3-phosphate + Phosphatidylglycerol (ditetradecanoyl, n-C14:0) in the periplasm. Cardiolipin hydrolase (periplasm, n-C14:0), no gene assigned.
- H2O + 1,2-ditetradecanoyl-sn-glycerol 3-phosphate => 1,2-Diacyl-sn-glycerol (ditetradecanoyl, n-C14:0) + Phosphate in the periplasm. Phosphatidate phosphatase (periplasmic, n-C14:0), no gene assigned.
- H2O + 1,2-ditetradecanoyl-sn-glycerol 3-phosphate => 1-tetradecanoyl-sn-glycerol 3-phosphate + H+ + Tetradecanoate (n-C14:0) in the periplasm. Phospholipase A2 (phosphatidate, n-C14:0) (periplasm) (EC 3.1.1.4), no gene assigned.
- 1-tetradecanoyl-sn-glycerol 3-phosphate + H2O => Glycerol 3-phosphate + H+ + Tetradecanoate (n-C14:0) in the periplasm. Lysophospholipase L1 (2-acylglycerophosphotidate, n-C14:0) (periplasm) (EC 3.1.1.5), encoded by WP_013041887.1.
- H2O + Phosphatidylglycerol (ditetradecanoyl, n-C14:0) => 2-Acyl-sn-glycero-3-phosphoglycerol (n-C14:0) + H+ + Tetradecanoate (n-C14:0) in the periplasm. Phospholipase A1 (phosphatidylglycerol, n-C14:0) (periplasm), no gene assigned.
- 2 Phosphatidylglycerol (ditetradec-7-enoyl, n-C14:1) <=> Cardiolipin (tetratetradec-7-enoyl, n-C14:1) + Glycerol in the periplasm. Cardiolipin synthase (periplasmic, n-C14:1), encoded by WP_013043398.1 or WP_013044372.1.
- Cardiolipin (tetratetradec-7-enoyl, n-C14:1) + H2O => H+ + 1,2-ditetradec-7-enoyl-sn-glycerol 3-phosphate + Phosphatidylglycerol (ditetradec-7-enoyl, n-C14:1) in the periplasm. Cardiolipin hydrolase (periplasm, n-C14:1), no gene assigned.
- H2O + 1,2-ditetradec-7-enoyl-sn-glycerol 3-phosphate => 1-tetradec-7-enoyl-sn-glycerol 3-phosphate + H+ + Tetradecenoate (n-C14:1) in the periplasm. Phospholipase A2 (phosphatidate, n-C14:1) (periplasm) (EC 3.1.1.4), no gene assigned.
- 1-tetradec-7-enoyl-sn-glycerol 3-phosphate + H2O => Glycerol 3-phosphate + H+ + Tetradecenoate (n-C14:1) in the periplasm. Lysophospholipase L1 (2-acylglycerophosphotidate, n-C14:1) (periplasm) (EC 3.1.1.5), encoded by WP_013041887.1.
- H2O + Phosphatidylglycerol (ditetradec-7-enoyl, n-C14:1) => 2-Acyl-sn-glycero-3-phosphoglycerol (n-C14:1) + H+ + Tetradecenoate (n-C14:1) in the periplasm. Phospholipase A1 (phosphatidylglycerol, n-C14:1) (periplasm), no gene assigned.
- 2 Phosphatidylglycerol (dihexadecanoyl, n-C16:0) <=> Cardiolipin (tetrahexadecanoyl, n-C16:0) + Glycerol in the periplasm. Cardiolipin synthase (periplasmic, n-C16:0), encoded by WP_013043398.1 or WP_013044372.1.
- Cardiolipin (tetrahexadecanoyl, n-C16:0) + H2O => H+ + 1,2-dihexadecanoyl-sn-glycerol 3-phosphate + Phosphatidylglycerol (dihexadecanoyl, n-C16:0) in the periplasm. Cardiolipin hydrolase (periplasm, n-C16:0), no gene assigned.
- H2O + 1,2-dihexadecanoyl-sn-glycerol 3-phosphate => 1-hexadecanoyl-sn-glycerol 3-phosphate + H+ + Hexadecanoate (n-C16:0) in the periplasm. Phospholipase A2 (phosphatidate, n-C16:0) (periplasm) (EC 3.1.1.4), no gene assigned.
- 1-hexadecanoyl-sn-glycerol 3-phosphate + H2O => Glycerol 3-phosphate + H+ + Hexadecanoate (n-C16:0) in the periplasm. Lysophospholipase L1 (2-acylglycerophosphotidate, n-C16:0) (periplasm) (EC 3.1.1.5), encoded by WP_013041887.1.
- H2O + Phosphatidylglycerol (dihexadecanoyl, n-C16:0) => 2-Acyl-sn-glycero-3-phosphoglycerol (n-C16:0) + H+ + Hexadecanoate (n-C16:0) in the periplasm. Phospholipase A1 (phosphatidylglycerol, n-C16:0) (periplasm), no gene assigned.
- 2 Phosphatidylglycerol (dihexadec-9-enoyl, n-C16:1) <=> Cardiolipin (tetrahexadec-9-enoyl, n-C16:1) + Glycerol in the periplasm. Cardiolipin synthase (periplasmic, n-C16:1), encoded by WP_013043398.1 or WP_013044372.1.
- Cardiolipin (tetrahexadec-9-enoyl, n-C16:1) + H2O => H+ + 1,2-dihexadec-9-enoyl-sn-glycerol 3-phosphate + Phosphatidylglycerol (dihexadec-9-enoyl, n-C16:1) in the periplasm. Cardiolipin hydrolase (periplasm, n-C16:1), no gene assigned.
- H2O + 1,2-dihexadec-9-enoyl-sn-glycerol 3-phosphate => 1,2-Diacyl-sn-glycerol (dihexadec-9-enoyl, n-C16:1) + Phosphate in the periplasm. Phosphatidate phosphatase (periplasmic, n-C16:1), no gene assigned.
- H2O + 1,2-dihexadec-9-enoyl-sn-glycerol 3-phosphate => 1-hexadec-9-enoyl-sn-glycerol 3-phosphate + H+ + Hexadecenoate (n-C16:1) in the periplasm. Phospholipase A2 (phosphatidate, n-C16:1) (periplasm), no gene assigned.
- 1-hexadec-9-enoyl-sn-glycerol 3-phosphate + H2O => Glycerol 3-phosphate + H+ + Hexadecenoate (n-C16:1) in the periplasm. Lysophospholipase L1 (2-acylglycerophosphotidate, n-C16:1) (periplasm), encoded by WP_013041887.1.
- H2O + Phosphatidylglycerol (dihexadec-9-enoyl, n-C16:1) => 2-Acyl-sn-glycero-3-phosphoglycerol (n-C16:1) + H+ + Hexadecenoate (n-C16:1) in the periplasm. Phospholipase A1 (phosphatidylglycerol, n-C16:1) (periplasm), no gene assigned.
- 2 Phosphatidylglycerol (dioctadecanoyl, n-C18:0) <=> Cardiolipin (tetraoctadecanoyl, n-C18:0) + Glycerol in the periplasm. Cardiolipin synthase (periplasmic, n-C18:0), encoded by WP_013043398.1 or WP_013044372.1.
- Cardiolipin (tetraoctadecanoyl, n-C18:0) + H2O => H+ + 1,2-dioctadecanoyl-sn-glycerol 3-phosphate + Phosphatidylglycerol (dioctadecanoyl, n-C18:0) in the periplasm. Cardiolipin hydrolase (periplasm, n-C18:0), no gene assigned.
- H2O + 1,2-dioctadecanoyl-sn-glycerol 3-phosphate => 1-octadecanoyl-sn-glycerol 3-phosphate + H+ + Octadecanoate (n-C18:0) in the periplasm. Phospholipase A2 (phosphatidate, n-C18:0) (periplasm) (EC 3.1.1.4), no gene assigned.
- 1-octadecanoyl-sn-glycerol 3-phosphate + H2O => Glycerol 3-phosphate + H+ + Octadecanoate (n-C18:0) in the periplasm. Lysophospholipase L1 (2-acylglycerophosphotidate, n-C18:0) (periplasm) (EC 3.1.1.5), encoded by WP_013041887.1.
- H2O + Phosphatidylglycerol (dioctadecanoyl, n-C18:0) => 2-Acyl-sn-glycero-3-phosphoglycerol (n-C18:0) + H+ + Octadecanoate (n-C18:0) in the periplasm. Phospholipase A1 (phosphatidylglycerol, n-C18:0) (periplasm), no gene assigned.
- 2 Phosphatidylglycerol (dioctadec-11-enoyl, n-C18:1) <=> Cardiolipin (tetraoctadec-11-enoyl, n-C18:1) + Glycerol in the periplasm. Cardiolipin synthase (periplasmic, n-C18:1), encoded by WP_013043398.1 or WP_013044372.1.
- Cardiolipin (tetraoctadec-11-enoyl, n-C18:1) + H2O => H+ + 1,2-dioctadec-11-enoyl-sn-glycerol 3-phosphate + Phosphatidylglycerol (dioctadec-11-enoyl, n-C18:1) in the periplasm. Cardiolipin hydrolase (periplasm, n-C18:1), no gene assigned.
- H2O + 1,2-dioctadec-11-enoyl-sn-glycerol 3-phosphate => 1-octadec-11-enoyl-sn-glycerol 3-phosphate + H+ + Octadecenoate (n-C18:1) in the periplasm. Phospholipase A2 (phosphatidate, n-C18:1) (periplasm), no gene assigned.
- 1-octadec-11-enoyl-sn-glycerol 3-phosphate + H2O => Glycerol 3-phosphate + H+ + Octadecenoate (n-C18:1) in the periplasm. Lysophospholipase L1 (2-acylglycerophosphotidate, n-C18:1) (periplasm), encoded by WP_013041887.1.
- H2O + Phosphatidylglycerol (dioctadec-11-enoyl, n-C18:1) => 2-Acyl-sn-glycero-3-phosphoglycerol (n-C18:1) + H+ + Octadecenoate (n-C18:1) in the periplasm. Phospholipase A1 (phosphatidylglycerol, n-C18:1) (periplasm), no gene assigned.
- H2O + Phosphatidylglycerophosphate (ditetradecanoyl, n-C14:0) => Phosphatidylglycerol (ditetradecanoyl, n-C14:0) + Phosphate in the periplasm. Phosphatidylglycerol phosphate phosphatase (periplasm, n-C14:0), encoded by WP_013042932.1.
- H2O + Phosphatidylglycerophosphate (ditetradec-7-enoyl, n-C14:1) => Phosphatidylglycerol (ditetradec-7-enoyl, n-C14:1) + Phosphate in the periplasm. Phosphatidylglycerol phosphate phosphatase (periplasm, n-C14:1), encoded by WP_013042932.1.
- H2O + Phosphatidylglycerophosphate (dihexadecanoyl, n-C16:0) => Phosphatidylglycerol (dihexadecanoyl, n-C16:0) + Phosphate in the periplasm. Phosphatidylglycerol phosphate phosphatase (periplasm, n-C16:0) (EC 3.1.3.27), encoded by WP_013042932.1.
- H2O + Phosphatidylglycerophosphate (dihexadec-9-enoyl, n-C16:1) => Phosphatidylglycerol (dihexadec-9-enoyl, n-C16:1) + Phosphate in the periplasm. Phosphatidylglycerol phosphate phosphatase (periplasm, n-C16:1) (EC 3.1.3.27), encoded by WP_013042932.1.
- H2O + Phosphatidylglycerophosphate (dioctadecanoyl, n-C18:0) => Phosphatidylglycerol (dioctadecanoyl, n-C18:0) + Phosphate in the periplasm. Phosphatidylglycerol phosphate phosphatase (periplasm, n-C18:0) (EC 3.1.3.27), encoded by WP_013042932.1.
- H2O + Phosphatidylglycerophosphate (dioctadec-11-enoyl, n-C18:1) => Phosphatidylglycerol (dioctadec-11-enoyl, n-C18:1) + Phosphate in the periplasm. Phosphatidylglycerol phosphate phosphatase (periplasm, n-C18:1) (EC 3.1.3.27), encoded by WP_013042932.1.
- H2O + Phosphatidylethanolamine (didodecanoyl, n-C12:0) => 2-Acyl-sn-glycero-3-phosphoethanolamine (n-C12:0) + Dodecanoate (n-C12:0) + H+ in the periplasm. Phospholipase A1 (phosphatidylethanolamine, n-C12:0) (periplasm), no gene assigned.
- H2O + Phosphatidylethanolamine (ditetradecanoyl, n-C14:0) => 2-Acyl-sn-glycero-3-phosphoethanolamine (n-C14:0) + H+ + Tetradecanoate (n-C14:0) in the periplasm. Phospholipase A1 (phosphatidylethanolamine, n-C14:0) (periplasm), no gene assigned.
- H2O + Phosphatidylethanolamine (ditetradec-7-enoyl, n-C14:1) => 2-Acyl-sn-glycero-3-phosphoethanolamine (n-C14:1) + H+ + Tetradecenoate (n-C14:1) in the periplasm. Phospholipase A1 (phosphatidylethanolamine, n-C14:1) (periplasm), no gene assigned.
- H2O + Phosphatidylethanolamine (dihexadec-9enoyl, n-C16:1) => 2-Acyl-sn-glycero-3-phosphoethanolamine (n-C16:1) + H+ + Hexadecenoate (n-C16:1) in the periplasm. Phospholipase A1 (phosphatidylethanolamine, n-C16:1) (periplasm), no gene assigned.
- H2O + Phosphatidylethanolamine (dioctadec-11-enoyl, n-C18:1) => 2-Acyl-sn-glycero-3-phosphoethanolamine (n-C18:1) + H+ + Octadecenoate (n-C18:1) in the periplasm. Phospholipase A1 (phosphatidylethanolamine, n-C18:1) (periplasm), no gene assigned.
- H2O + Phosphatidylethanolamine (didodecanoyl, n-C12:0) => 1-Acyl-sn-glycero-3-phosphoethanolamine (n-C12:0) + Dodecanoate (n-C12:0) + H+ in the periplasm. Phospholipase A2 (phosphatidylethanolamine, n-C12:0) (periplasm), no gene assigned.
- 1-Acyl-sn-glycero-3-phosphoethanolamine (n-C12:0) + H2O => Dodecanoate (n-C12:0) + Sn-Glycero-3-phosphoethanolamine + H+ in the periplasm. Lysophospholipase L1 (2-acylglycerophosphoethanolamine, n-C12:0) (periplasm), encoded by WP_013041887.1.
- H2O + Phosphatidylethanolamine (ditetradecanoyl, n-C14:0) => 1-Acyl-sn-glycero-3-phosphoethanolamine (n-C14:0) + H+ + Tetradecanoate (n-C14:0) in the periplasm. Phospholipase A2 (phosphatidylethanolamine, n-C14:0) (periplasm), no gene assigned.
- 1-Acyl-sn-glycero-3-phosphoethanolamine (n-C14:0) + H2O => Sn-Glycero-3-phosphoethanolamine + H+ + Tetradecanoate (n-C14:0) in the periplasm. Lysophospholipase L1 (2-acylglycerophosphoethanolamine, n-C14:0) (periplasm), encoded by WP_013041887.1.
- H2O + Phosphatidylethanolamine (dihexadecanoyl, n-C16:0) => 1-Acyl-sn-glycero-3-phosphoethanolamine (n-C16:0) + H+ + Hexadecanoate (n-C16:0) in the periplasm. Phospholipase A2 (phosphatidylethanolamine, n-C16:0) (periplasm), no gene assigned.
- 1-Acyl-sn-glycero-3-phosphoethanolamine (n-C16:0) + H2O => Sn-Glycero-3-phosphoethanolamine + H+ + Hexadecanoate (n-C16:0) in the periplasm. Lysophospholipase L1 (2-acylglycerophosphoethanolamine, n-C16:0) (periplasm), encoded by WP_013041887.1.
- H2O + Phosphatidylethanolamine (dihexadec-9enoyl, n-C16:1) => 1-Acyl-sn-glycero-3-phosphoethanolamine (n-C16:1) + H+ + Hexadecenoate (n-C16:1) in the periplasm. Phospholipase A2 (phosphatidylethanolamine, n-C16:1) (periplasm), no gene assigned.
- 1-Acyl-sn-glycero-3-phosphoethanolamine (n-C16:1) + H2O => Sn-Glycero-3-phosphoethanolamine + H+ + Hexadecenoate (n-C16:1) in the periplasm. Lysophospholipase L1 (2-acylglycerophosphoethanolamine, n-C16:1) (periplasm), encoded by WP_013041887.1.
- H2O + Phosphatidylethanolamine (dioctadecanoyl, n-C18:0) => 1-Acyl-sn-glycero-3-phosphoethanolamine (n-C18:0) + H+ + Octadecanoate (n-C18:0) in the periplasm. Phospholipase A2 (phosphatidylethanolamine, n-C18:0) (periplasm), no gene assigned.
- 1-Acyl-sn-glycero-3-phosphoethanolamine (n-C18:0) + H2O => Sn-Glycero-3-phosphoethanolamine + H+ + Octadecanoate (n-C18:0) in the periplasm. Lysophospholipase L1 (2-acylglycerophosphoethanolamine, n-C18:0) (periplasm), encoded by WP_013041887.1.
- H2O + Phosphatidylethanolamine (dioctadec-11-enoyl, n-C18:1) => 1-Acyl-sn-glycero-3-phosphoethanolamine (n-C18:1) + H+ + Octadecenoate (n-C18:1) in the periplasm. Phospholipase A2 (phosphatidylethanolamine, n-C18:1) (periplasm), no gene assigned.
- 1-Acyl-sn-glycero-3-phosphoethanolamine (n-C18:1) + H2O => Sn-Glycero-3-phosphoethanolamine + H+ + Octadecenoate (n-C18:1) in the periplasm. Lysophospholipase L1 (2-acylglycerophosphoethanolamine, n-C18:1) (periplasm), encoded by WP_013041887.1.